N-acetylneuraminate metabolism in [Clostridium] clostridioforme 90A6

Class: Amino-sugar metabolism. Proteins placed by automatic annotation (unreviewed entries).

Member: N-acylneuraminate cytidylyltransferase (EC 2.7.7.43). Genes: HMPREF1083_00964 (R0DE76)
  an N-acylneuraminate + CTP = a CMP-N-acyl-beta-neuraminate + diphosphate [RHEA:11344]
